Pathway: Flagellar assembly - Vibrio navarrensis
KEGG pathway vnv02040
Organism: Vibrio navarrensis (Prokaryotes > Bacteria > other Gammaproteobacteria > Vibrio)
Derived from the reference map by orthology, which does not show that the pathway is active here.
Only part of this genome's gene assignments is listed here.
Class: Cellular Processes > Cell motility

Genes
flgA (IF132_11425): flagellar basal body P-ring formation protein FlgA [K02386]
flgB (IF132_11410): flagellar basal-body rod protein FlgB [K02387]
flgC (IF132_11405): flagellar basal-body rod protein FlgC [K02388]
flgD (IF132_11400): flagellar basal-body rod modification protein FlgD [K02389]
flgE (IF132_11395): flagellar hook protein FlgE [K02390]
flgF (IF132_11390): flagellar basal-body rod protein FlgF [K02391]
flgG (IF132_11385): flagellar basal-body rod protein FlgG [K02392]
flgH (IF132_11380): flagellar L-ring protein FlgH [K02393]
flgJ (IF132_11370): peptidoglycan hydrolase FlgJ [K02395]
flgK (IF132_11365): flagellar hook-associated protein 1 [K02396]
flgL (IF132_11360): flagellar hook-associated protein 3 FlgL [K02397]
flgM (IF132_11430): flagellar biosynthesis anti-sigma factor FlgM [K02398]
flgN (IF132_11435): flagellar biosynthesis protein FlgN [K02399]
flhA (IF132_19645): flagellar biosynthesis protein FlhA [K02400]
flhB (IF132_19640): flagellar biosynthesis protein FlhB [K02401]
IF132_19660: RNA polymerase sigma factor FliA [K02405]
IF132_11345: flagellin [K02406]
IF132_11350: flagellin [K02406]
IF132_11355: flagellin [K02406]
IF132_19520: flagellin [K02406]
IF132_19525: flagellin [K02406]
IF132_19530: flagellin [K02406]
fliD (IF132_19540): flagellar hook-associated protein 2 [K02407]
fliE (IF132_19570): flagellar hook-basal body complex protein FliE [K02408]
fliF (IF132_19575): flagellar M-ring protein FliF [K02409]
fliG (IF132_19580): flagellar motor switch protein FliG [K02410]
fliH (IF132_19585): flagellar assembly protein FliH [K02411]
fliI (IF132_19590): flagellum-specific ATP synthase [K02412; EC 7.4.2.8]
fliJ (IF132_19595): flagellar protein FliJ [K02413]
IF132_19600: flagellar hook-length control protein FliK [K02414]
fliL (IF132_15895): flagellar protein FliL [K02415]
fliL (IF132_19605): flagellar protein FliL [K02415]
fliM (IF132_19610): flagellar motor switch protein FliM [K02416]
fliN (IF132_19615): flagellar motor switch protein FliN [K02417]
fliO (IF132_19620): flagellar protein FliO/FliZ [K02418]
fliP (IF132_19625): flagellar biosynthesis protein FliP [K02419]
fliQ (IF132_19630): flagellar biosynthesis protein FliQ [K02420]
fliR (IF132_19635): flagellar biosynthesis protein FliR [K02421]
fliS (IF132_19550): flagellar secretion chaperone FliS [K02422]
pomA (IF132_11870): flagellar motor protein PomA [K02556]
rpoD (IF132_13160): RNA polymerase primary sigma factor [K03086]
IF132_17255: RNA polymerase factor sigma-54 [K03092]
flgP (IF132_11440): outer membrane protein FlgP [K09860]
IF132_19555: sigma-54-dependent Fis family transcriptional regulator [K10941]
IF132_19565: sigma-54-dependent Fis family transcriptional regulator [K10943]
